One subsystem of 2060066.9 (emmamglass/ProbioticsAndWomensHealth), a genome-scale metabolic model of Chimaeribacter arupi: 21 reactions and 28 genes.
The model file names no subsystems; reactions are grouped by the subsystem or pathway that their identifiers have in BiGG, VMH, KEGG or MetaCyc, so a group may be only a fragment of its pathway.
The model names genes by KEGG entries, such as sjp:SJA_C1. These are probably homologs, not this organism's own genes.

1. glutathione-S-transferase, EC 2.5.1.18
   GSH + 2,3-Epoxyaflatoxin B1 ⇌ Aflatoxin B1exo-8,9-epoxide-GSH  (cytosol)
   Genes: sjp:SJA_C1-19860 or rei:IE4771_CH02449 or xhy:FZ025_07640 or hsi:BOX17_13615 or thk:CCZ27_17720 or app:CAP2UW1_3233 or mme:Marme_2978 or avi:Avi_1148 or eame:GXP68_18880 or bpy:Bphyt_5316 or merd:EB233_03965 or non:NOS3756_01140 or rah:Rahaq_2765 or cnt:JT31_19380 or rbd:ALSL_1589 or cdn:BN940_16246

2. 1,1-Dichloroethylene-Epoxide:Glutathione S-(Chloroepoxyethyl)Transferase [2-(S-Glutathionyl)Acetyl-Chloride-Forming], EC 2.5.1.18
   2,2-Dichlorooxirane + GSH ⇌ 2-(S-Glutathionyl)acetyl chloride + H+ + Cl-  (cytosol)
   Genes: sjp:SJA_C1-19860 or rei:IE4771_CH02449 or xhy:FZ025_07640 or hsi:BOX17_13615 or thk:CCZ27_17720 or app:CAP2UW1_3233 or mme:Marme_2978 or avi:Avi_1148 or eame:GXP68_18880 or bpy:Bphyt_5316 or merd:EB233_03965 or non:NOS3756_01140 or rah:Rahaq_2765 or cnt:JT31_19380 or rbd:ALSL_1589 or cdn:BN940_16246

3. Trichloroethene:Glutathione S-(1,2-Dichlorovinyl)Transferase, EC 2.5.1.18
   TCE + GSH ⇌ DCVG + H+ + Cl-  (cytosol)
   Genes: sjp:SJA_C1-19860 or rei:IE4771_CH02449 or xhy:FZ025_07640 or hsi:BOX17_13615 or thk:CCZ27_17720 or app:CAP2UW1_3233 or mme:Marme_2978 or avi:Avi_1148 or eame:GXP68_18880 or bpy:Bphyt_5316 or merd:EB233_03965 or non:NOS3756_01140 or rah:Rahaq_2765 or cnt:JT31_19380 or rbd:ALSL_1589 or cdn:BN940_16246

4. 2-(S-Glutathionyl)Acetyl-Chloride:Glutathione 2-(S-Glutathionyl)Acetyltransferase, EC 2.5.1.18
   GSH + 2-(S-Glutathionyl)acetyl chloride ⇌ 2-(S-Glutathionyl)acetyl glutathione + H+ + Cl-  (cytosol)
   Genes: sjp:SJA_C1-19860 or rei:IE4771_CH02449 or xhy:FZ025_07640 or hsi:BOX17_13615 or thk:CCZ27_17720 or app:CAP2UW1_3233 or mme:Marme_2978 or avi:Avi_1148 or eame:GXP68_18880 or bpy:Bphyt_5316 or merd:EB233_03965 or non:NOS3756_01140 or rah:Rahaq_2765 or cnt:JT31_19380 or rbd:ALSL_1589 or cdn:BN940_16246

5. Chloroacetyl-Chloride:Glutathione S-Chloroacetyltransferase, EC 2.5.1.18
   Chloroacetyl chloride + GSH ⇌ S-(2-Chloroacetyl)glutathione + H+ + Cl-  (cytosol)
   Genes: sjp:SJA_C1-19860 or rei:IE4771_CH02449 or xhy:FZ025_07640 or hsi:BOX17_13615 or thk:CCZ27_17720 or app:CAP2UW1_3233 or mme:Marme_2978 or avi:Avi_1148 or eame:GXP68_18880 or bpy:Bphyt_5316 or merd:EB233_03965 or non:NOS3756_01140 or rah:Rahaq_2765 or cnt:JT31_19380 or rbd:ALSL_1589 or cdn:BN940_16246

6. 1-Nitro-5-Hydroxy-6-Glutathionyl-5,6-Dihydronaphthalene Glutathione-Lyase (Epoxide-Forming), EC 2.5.1.18
   1-Nitronaphthalene-5,6-oxide + GSH ⇌ 1-Nitro-5-hydroxy-6-glutathionyl-5,6-dihydronaphthalene  (cytosol)
   Genes: sjp:SJA_C1-19860 or rei:IE4771_CH02449 or xhy:FZ025_07640 or hsi:BOX17_13615 or thk:CCZ27_17720 or app:CAP2UW1_3233 or mme:Marme_2978 or avi:Avi_1148 or eame:GXP68_18880 or bpy:Bphyt_5316 or merd:EB233_03965 or non:NOS3756_01140 or rah:Rahaq_2765 or cnt:JT31_19380 or rbd:ALSL_1589 or cdn:BN940_16246

7. 1-Nitro-7-Hydroxy-8-Glutathionyl-7,8-Dihydronaphthalene Glutathione-Lyase (Epoxide-Forming), EC 2.5.1.18
   1-Nitronaphthalene-7,8-oxide + GSH ⇌ 1-Nitro-7-hydroxy-8-glutathionyl-7,8-dihydronaphthalene  (cytosol)
   Genes: sjp:SJA_C1-19860 or rei:IE4771_CH02449 or xhy:FZ025_07640 or hsi:BOX17_13615 or thk:CCZ27_17720 or app:CAP2UW1_3233 or mme:Marme_2978 or avi:Avi_1148 or eame:GXP68_18880 or bpy:Bphyt_5316 or merd:EB233_03965 or non:NOS3756_01140 or rah:Rahaq_2765 or cnt:JT31_19380 or rbd:ALSL_1589 or cdn:BN940_16246

8. 2,3-Dihydro-2-S-Glutathionyl-3-Hydroxy Bromobenzene Glutathione-Lyase (Epoxide-Forming), EC 2.5.1.18
   Bromobenzene-2,3-oxide + GSH ⇌ 2,3-Dihydro-2-S-glutathionyl-3-hydroxy bromobenzene  (cytosol)
   Genes: sjp:SJA_C1-19860 or rei:IE4771_CH02449 or xhy:FZ025_07640 or hsi:BOX17_13615 or thk:CCZ27_17720 or app:CAP2UW1_3233 or mme:Marme_2978 or avi:Avi_1148 or eame:GXP68_18880 or bpy:Bphyt_5316 or merd:EB233_03965 or non:NOS3756_01140 or rah:Rahaq_2765 or cnt:JT31_19380 or rbd:ALSL_1589 or cdn:BN940_16246

9. 7,8-dihydro-7-hydroxy-8-S-glutathionyl-benzo[a]pyrene hydrolase, EC 2.5.1.18
   Benzo[a]pyrene-cis-7,8-dihydrodiol + GSH ⇌ 7,8-Dihydro-7-hydroxy-8-S-glutathionyl-benzo[a]pyrene + H2O  (cytosol)
   Genes: sjp:SJA_C1-19860 or rei:IE4771_CH02449 or xhy:FZ025_07640 or hsi:BOX17_13615 or thk:CCZ27_17720 or app:CAP2UW1_3233 or mme:Marme_2978 or avi:Avi_1148 or eame:GXP68_18880 or bpy:Bphyt_5316 or merd:EB233_03965 or non:NOS3756_01140 or rah:Rahaq_2765 or cnt:JT31_19380 or rbd:ALSL_1589 or cdn:BN940_16246

10. (1S)-Hydroxy-(2S)-Glutathionyl-1,2-Dihydronaphthalene Glutathione-Lyase (Epoxide-Forming), EC 2.5.1.18
   (1S,2R)-Naphthalene epoxide + GSH ⇌ (1S)-Hydroxy-(2S)-glutathionyl-1,2-dihydronaphthalene  (cytosol)
   Genes: sjp:SJA_C1-19860 or rei:IE4771_CH02449 or xhy:FZ025_07640 or hsi:BOX17_13615 or thk:CCZ27_17720 or app:CAP2UW1_3233 or mme:Marme_2978 or avi:Avi_1148 or eame:GXP68_18880 or bpy:Bphyt_5316 or merd:EB233_03965 or non:NOS3756_01140 or rah:Rahaq_2765 or cnt:JT31_19380 or rbd:ALSL_1589 or cdn:BN940_16246

11. S-(2,2-Dichloro-1-Hydroxy)Ethyl-Glutathione 2,2-Dichloroacetaldehyde-Lyase (Glutathione-Forming), EC 2.5.1.18
   2,2-Dichloroacetaldehyde + GSH ⇌ S-(2,2-Dichloro-1-hydroxy)ethyl glutathione  (cytosol)
   Genes: sjp:SJA_C1-19860 or rei:IE4771_CH02449 or xhy:FZ025_07640 or hsi:BOX17_13615 or thk:CCZ27_17720 or app:CAP2UW1_3233 or mme:Marme_2978 or avi:Avi_1148 or eame:GXP68_18880 or bpy:Bphyt_5316 or merd:EB233_03965 or non:NOS3756_01140 or rah:Rahaq_2765 or cnt:JT31_19380 or rbd:ALSL_1589 or cdn:BN940_16246

12. 4,5-Dihydro-4-Hydroxy-5-S-Glutathionyl-Benzo[A]Pyrene Glutathione-Lyase (Epoxide-Forming), EC 2.5.1.18
   Benzo[a]pyrene-4,5-oxide + GSH ⇌ 4,5-Dihydro-4-hydroxy-5-S-glutathionyl-benzo[a]pyrene  (cytosol)
   Genes: sjp:SJA_C1-19860 or rei:IE4771_CH02449 or xhy:FZ025_07640 or hsi:BOX17_13615 or thk:CCZ27_17720 or app:CAP2UW1_3233 or mme:Marme_2978 or avi:Avi_1148 or eame:GXP68_18880 or bpy:Bphyt_5316 or merd:EB233_03965 or non:NOS3756_01140 or rah:Rahaq_2765 or cnt:JT31_19380 or rbd:ALSL_1589 or cdn:BN940_16246

13. 2-Bromoacetaldehyde:Glutathione S-(Formylmethyl)Transferase, EC 2.5.1.18
   2-Bromoacetaldehyde + GSH ⇌ HBr + S-(Formylmethyl)glutathione + H+  (cytosol)
   Genes: sjp:SJA_C1-19860 or rei:IE4771_CH02449 or xhy:FZ025_07640 or hsi:BOX17_13615 or thk:CCZ27_17720 or app:CAP2UW1_3233 or mme:Marme_2978 or avi:Avi_1148 or eame:GXP68_18880 or bpy:Bphyt_5316 or merd:EB233_03965 or non:NOS3756_01140 or rah:Rahaq_2765 or cnt:JT31_19380 or rbd:ALSL_1589 or cdn:BN940_16246

14. 1,2-Dibromoethane:Glutathione Ethylenetransferase, EC 2.5.1.18
   1,2-Dibromoethane + GSH ⇌ Glutathione episulfonium ion + H+ + 2 HBr  (cytosol)
   Genes: sjp:SJA_C1-19860 or rei:IE4771_CH02449 or xhy:FZ025_07640 or hsi:BOX17_13615 or thk:CCZ27_17720 or app:CAP2UW1_3233 or mme:Marme_2978 or avi:Avi_1148 or eame:GXP68_18880 or bpy:Bphyt_5316 or merd:EB233_03965 or non:NOS3756_01140 or rah:Rahaq_2765 or cnt:JT31_19380 or rbd:ALSL_1589 or cdn:BN940_16246

15. (1R)-Glutathionyl-(2R)-Hydroxy-1,2-Dihydronaphthalene Glutathione-Lyase (Epoxide-Forming), EC 2.5.1.18
   GSH + (1S,2R)-Naphthalene epoxide ⇌ (1R)-Glutathionyl-(2R)-hydroxy-1,2-dihydronaphthalene  (cytosol)
   Genes: sjp:SJA_C1-19860 or rei:IE4771_CH02449 or xhy:FZ025_07640 or hsi:BOX17_13615 or thk:CCZ27_17720 or app:CAP2UW1_3233 or mme:Marme_2978 or avi:Avi_1148 or eame:GXP68_18880 or bpy:Bphyt_5316 or merd:EB233_03965 or non:NOS3756_01140 or rah:Rahaq_2765 or cnt:JT31_19380 or rbd:ALSL_1589 or cdn:BN940_16246

16. 3,4-Dihydro-3-Hydroxy-4-S-Glutathionyl Bromobenzene Glutathione-Lyase (Epoxide-Forming), EC 2.5.1.18
   Bromobenzene-3,4-oxide + GSH ⇌ 3,4-Dihydro-3-hydroxy-4-S-glutathionyl bromobenzene  (cytosol)
   Genes: sjp:SJA_C1-19860 or rei:IE4771_CH02449 or xhy:FZ025_07640 or hsi:BOX17_13615 or thk:CCZ27_17720 or app:CAP2UW1_3233 or mme:Marme_2978 or avi:Avi_1148 or eame:GXP68_18880 or bpy:Bphyt_5316 or merd:EB233_03965 or non:NOS3756_01140 or rah:Rahaq_2765 or cnt:JT31_19380 or rbd:ALSL_1589 or cdn:BN940_16246

17. 1-Nitro-5-Glutathionyl-6-Hydroxy-5,6-Dihydronaphthalene Glutathione-Lyase (Epoxide-Forming), EC 2.5.1.18
   GSH + 1-Nitronaphthalene-5,6-oxide ⇌ 1-Nitro-5-glutathionyl-6-hydroxy-5,6-dihydronaphthalene  (cytosol)
   Genes: sjp:SJA_C1-19860 or rei:IE4771_CH02449 or xhy:FZ025_07640 or hsi:BOX17_13615 or thk:CCZ27_17720 or app:CAP2UW1_3233 or mme:Marme_2978 or avi:Avi_1148 or eame:GXP68_18880 or bpy:Bphyt_5316 or merd:EB233_03965 or non:NOS3756_01140 or rah:Rahaq_2765 or cnt:JT31_19380 or rbd:ALSL_1589 or cdn:BN940_16246

18. (1R)-Hydroxy-(2R)-Glutathionyl-1,2-Dihydronaphthalene Glutathione-Lyase (Epoxide-Forming), EC 2.5.1.18
   (1R,2S)-Naphthalene epoxide + GSH ⇌ (1R)-Hydroxy-(2R)-glutathionyl-1,2-dihydronaphthalene  (cytosol)
   Genes: sjp:SJA_C1-19860 or rei:IE4771_CH02449 or xhy:FZ025_07640 or hsi:BOX17_13615 or thk:CCZ27_17720 or app:CAP2UW1_3233 or mme:Marme_2978 or avi:Avi_1148 or eame:GXP68_18880 or bpy:Bphyt_5316 or merd:EB233_03965 or non:NOS3756_01140 or rah:Rahaq_2765 or cnt:JT31_19380 or rbd:ALSL_1589 or cdn:BN940_16246

19. 1-Nitro-7-Glutathionyl-8-Hydroxy-7,8-Dihydronaphthalene Glutathione-Lyase (Epoxide-Forming), EC 2.5.1.18
   GSH + 1-Nitronaphthalene-7,8-oxide ⇌ 1-Nitro-7-glutathionyl-8-hydroxy-7,8-dihydronaphthalene  (cytosol)
   Genes: sjp:SJA_C1-19860 or rei:IE4771_CH02449 or xhy:FZ025_07640 or hsi:BOX17_13615 or thk:CCZ27_17720 or app:CAP2UW1_3233 or mme:Marme_2978 or avi:Avi_1148 or eame:GXP68_18880 or bpy:Bphyt_5316 or merd:EB233_03965 or non:NOS3756_01140 or rah:Rahaq_2765 or cnt:JT31_19380 or rbd:ALSL_1589 or cdn:BN940_16246

20. Trichloroethanol:NAD+ oxidoreductase, EC 1.1.1.1
   Chloral hydrate + NADH + H+ ⇌ Trichloroethanol + H2O + NAD  (cytosol)
   Genes: efq:DR75_2149 or ddl:Desdi_2924 or tmo:TMO_b0416 or ebt:EBL_c00780 or reh:H16_B1699 or mdx:BTO20_12475 or serf:L085_20795 or sli:Slin_4200 or atu:Atu1595 or lbq:CKQ53_14550 or xom:XOO1325

21. carbonyl reductase, EC 1.1.1.146, 1.1.1.184, 1.3.1.20
   NNK (carcinogen) + NADPH + H+ ⇌ 4-(Methylnitrosamino)-1-(3-pyridyl)-1-butanol + NADP  (cytosol)
   Genes: age:AA314_02253

Subsystem: Metabolism of xenobiotics by cytochrome P450